Organism: Thyridium curvatum. Proteins placed by automatic annotation (unreviewed entries).

Member: glutathione gamma-glutamate hydrolase (EC 3.4.19.13); gamma-glutamyltransferase (EC 2.3.2.2). Genes: E0L32_010171 (A0A507ANW2), E0L32_007351 (A0A507AVV6)
  glutathione + H2O = L-cysteinylglycine + L-glutamate [RHEA:28807]
  an S-substituted glutathione + H2O = an S-substituted L-cysteinylglycine + L-glutamate [RHEA:59468]
  an N-terminal (5-L-glutamyl)-[peptide] + an alpha-amino acid = 5-L-glutamyl amino acid + an N-terminal L-alpha-aminoacyl-[peptide] [RHEA:23904]

Pathway: glutathione metabolism (sulfur metabolism) in Thyridium curvatum.
